Vesicle trafficking > exocytic trafficking > secretory vesicle trafficking > ECHIDNA-YIP trafficking complex > component YIP4
Oryza sativa Japonica Group, MapMan bin assignment (MapMan store resource 541)

Identifier: 22.4.3.2.2
Parent bin: Vesicle trafficking > exocytic trafficking > secretory vesicle trafficking > ECHIDNA-YIP trafficking complex

Genes assigned to this bin (2):
- LOC4338906 (protein YIP4b)
- LOC4325047 (protein YIP4b)
